Histidine metabolism - Clostridium beijerinckii NCIMB 8052
KEGG pathway cbe00340
Organism: Clostridium beijerinckii NCIMB 8052 (Prokaryotes > Bacteria > Clostridia > Clostridium)
Derived from the reference map by orthology, which does not show that the pathway is active here.
Class: Metabolism > Amino acid metabolism

Histidine biosynthesis, PRPP => histidine (module M00026, complete in this genome):
(1) 5-Phospho-alpha-D-ribose 1-diphosphate <=> 1-(5-Phospho-D-ribosyl)-ATP. 1-(5-Phospho-D-ribosyl)-ATP + Diphosphate <=> ATP + 5-Phospho-alpha-D-ribose 1-diphosphate (R01071, EC 2.4.2.17). Catalysed by ATP phosphoribosyltransferase: Cbei_1316; ATP phosphoribosyltransferase regulatory subunit: Cbei_1315.
(2) 1-(5-Phospho-D-ribosyl)-ATP => Phosphoribosyl-AMP. 1-(5-Phospho-D-ribosyl)-ATP + H2O <=> Phosphoribosyl-AMP + Diphosphate (R04035, EC 3.6.1.31). Catalysed by phosphoribosyl-ATP pyrophosphohydrolase: Cbei_1324.
(3) Phosphoribosyl-AMP => 5-(5-Phospho-D-ribosylaminoformimino)-1-(5-phosphoribosyl)-imidazole-4-carboxamide. Phosphoribosyl-AMP + H2O <=> 5-(5-Phospho-D-ribosylaminoformimino)-1-(5-phosphoribosyl)-imidazole-4-carboxamide (R04037, EC 3.5.4.19). Catalysed by phosphoribosyl-AMP cyclohydrolase: Cbei_1323.
(4) 5-(5-Phospho-D-ribosylaminoformimino)-1-(5-phosphoribosyl)-imidazole-4-carboxamide <=> N-(5'-Phospho-D-1'-ribulosylformimino)-5-amino-1-(5''-phospho-D-ribosyl)-4-imidazolecarboxamide (R04640, EC 5.3.1.16). Catalysed by phosphoribosylformimino-5-aminoimidazole carboxamide ribotide isomerase: Cbei_1321.
(5) N-(5'-Phospho-D-1'-ribulosylformimino)-5-amino-1-(5''-phospho-D-ribosyl)-4-imidazolecarboxamide => D-erythro-1-(Imidazol-4-yl)glycerol 3-phosphate. N-(5'-Phospho-D-1'-ribulosylformimino)-5-amino-1-(5''-phospho-D-ribosyl)-4-imidazolecarboxamide + L-Glutamine <=> D-erythro-1-(Imidazol-4-yl)glycerol 3-phosphate + 1-(5'-Phosphoribosyl)-5-amino-4-imidazolecarboxamide + L-Glutamate (R04558, EC 4.3.2.10). Catalysed by imidazole glycerol-phosphate synthase subunit HisF: Cbei_1322; imidazole glycerol-phosphate synthase subunit HisH: Cbei_1320.
(6) D-erythro-1-(Imidazol-4-yl)glycerol 3-phosphate => 3-(Imidazol-4-yl)-2-oxopropyl phosphate. D-erythro-1-(Imidazol-4-yl)glycerol 3-phosphate <=> 3-(Imidazol-4-yl)-2-oxopropyl phosphate + H2O (R03457, EC 4.2.1.19). Catalysed by imidazoleglycerol-phosphate dehydratase: Cbei_1319.
(7) 3-(Imidazol-4-yl)-2-oxopropyl phosphate <=> L-Histidinol phosphate. L-Histidinol phosphate + 2-Oxoglutarate <=> 3-(Imidazol-4-yl)-2-oxopropyl phosphate + L-Glutamate (R03243, EC 2.6.1.9). Catalysed by histidinol-phosphate aminotransferase: Cbei_1812, Cbei_1318.
(8) L-Histidinol phosphate => L-Histidinol. L-Histidinol phosphate + H2O <=> L-Histidinol + Orthophosphate (R03013, EC 3.1.3.15). Catalysed by histidinol-phosphatase (PHP family): Cbei_2106, Cbei_0975.
(9) L-Histidinol => L-Histidinal. L-Histidinol + NAD+ <=> L-Histidinal + NADH + H+ (R03012, EC 1.1.1.23). Catalysed by histidinol dehydrogenase: Cbei_1317.
(10) L-Histidinal => L-Histidine. L-Histidinal + H2O + NAD+ <=> L-Histidine + NADH + H+ (R01163, EC 1.1.1.23). Catalysed by histidinol dehydrogenase: Cbei_1317.

Further reactions:
Imidazole-4-acetaldehyde => Imidazole-4-acetate. Imidazole-4-acetaldehyde + NAD+ + H2O <=> Imidazole-4-acetate + NADH + H+ (R04065, EC 1.2.1.3). Catalysed by aldehyde dehydrogenase (NAD+): Cbei_0727, Cbei_0729, Cbei_1953.
N-Methylhistamine => Methylimidazole acetaldehyde. N-Methylhistamine + H2O + Oxygen <=> Methylimidazole acetaldehyde + Ammonia + Hydrogen peroxide (R04674, EC 1.4.3.4). Catalysed by monoamine oxidase: Cbei_2598, Cbei_4105.
Urocanate => Dihydrourocanate. Dihydrourocanate + Acceptor <=> Urocanate + Reduced acceptor (R10330, EC 1.3.99.33). Catalysed by urocanate reductase: Cbei_2056.

Modules complete in this genome:
Histidine biosynthesis, PRPP => histidine (M00026)
